One subsystem of Minicystis-rosea (paromita98/RECONSTRUCTION-OF-GENOME-SCALE-METABOLIC-MODEL), a genome-scale metabolic model of Minicystis rosea: 9 reactions and 2 genes.

1. GTP 7,8-8,9-dihydrolase (diphosphate-forming), EC 3.5.4.25
   3 H2O + GTP -> 3 H+ + PPi + Formate + 2,5-Diamino-6-(5'-phosphoribosylamino)-4-pyrimidineone  (cytosol)
   Genes: NZ_CP016211_1_9498359_9497274

2. 2,5-Diamino-6-hydroxy-4-(5-phosphoribosylamino)-pyrimidine 2-aminohydrolase, EC 3.5.4.26
   H+ + H2O + 2,5-Diamino-6-(5'-phosphoribosylamino)-4-pyrimidineone -> NH3 + 5-Amino-6--5-phosphoribosylaminouracil  (cytosol)
   Genes: NZ_CP016211_1_3423987_3422896

3. D-ribulose 5-phosphate formate-lyase (L-3,4-dihydroxybutan-2-one 4-phosphate-forming), EC 4.1.99.12
   D-Ribulose5-phosphate -> H+ + Formate + 3-4-dihydroxy-2-butanone4-phosphate  (cytosol)
   Genes: NZ_CP016211_1_9498359_9497274

4. 5-amino-6-(D-ribitylamino)uracil butanedionetransferase, EC 2.5.1.78
   4--1-D-Ribitylamino-5-aminouracil + 3-4-dihydroxy-2-butanone4-phosphate <-> H+ + 2 H2O + 6-7-Dimethyl-8--1-D-ribityllumazine + Phosphate  (cytosol)

5. 6,7-Dimethyl-8-(1-D-ribityl)lumazine:6,7-dimethyl-8-(1-D-ribityl)lumazine 2,3-butanediyltransferase, EC 2.5.1.9
   H+ + 2 6-7-Dimethyl-8--1-D-ribityllumazine -> Riboflavin + 4--1-D-Ribitylamino-5-aminouracil  (cytosol)

6. ATP:riboflavin 5'-phosphotransferase, EC 2.7.1.26
   Riboflavin + ATP -> H+ + ADP + FMN  (cytosol)

7. ATP:FMN adenylyltransferase, EC 2.7.7.2
   ATP + FMN <-> PPi + FAD  (cytosol)

8. 2,5-diamino-6-ribitylamino-4(3H)-pyrimidinone 5'-phosphate deaminase, EC 3.5.4.26
   H+ + H2O + 2,5-diamino-6-ribitylamino-4(3H)-pyrimidinone 5'-phosphate -> NH3 + 5-Amino-6--5-phosphoribitylaminouracil  (cytosol)
   Genes: NZ_CP016211_1_3423987_3422896

9. pyrimidine phosphatase, EC 3.1.3.104
   H2O + 5-Amino-6--5-phosphoribitylaminouracil -> 4--1-D-Ribitylamino-5-aminouracil + Phosphate  (cytosol)

Genes: NZ_CP016211_1_9498359_9497274, NZ_CP016211_1_3423987_3422896

Subsystem: flavin biosynthesis III (fungi)